Organism: Pseudolactococcus insecticola. Proteins placed by automatic annotation (unreviewed entries).

Other members. Genes: efp (Hs20B_00230, A0A6A0B4K6)

Pathway: polypeptide chain elongation (protein biosynthesis) in Pseudolactococcus insecticola.
